Pyruvate metabolism - Gasterosteus aculeatus (three-spined stickleback)
KEGG pathway gat00620
Organism: Gasterosteus aculeatus (three-spined stickleback) (Eukaryotes > Animals > Fishes > other Teleostei)
Derived from the reference map by orthology, which does not show that the pathway is active here.
Class: Metabolism > Carbohydrate metabolism

Pyruvate oxidation, pyruvate => acetyl-CoA (module M00307, complete in this genome)
1. Pyruvate + Thiamin diphosphate => 2-(alpha-Hydroxyethyl)thiamine diphosphate. Pyruvate + Thiamin diphosphate <=> 2-(alpha-Hydroxyethyl)thiamine diphosphate + CO2 (R00014, EC 1.2.4.1). Catalysed by pyruvate dehydrogenase E1 component subunit alpha: 120811473, pdha1a (120821583); pyruvate dehydrogenase E1 component subunit beta: pdhb (120835629).
2. 2-(alpha-Hydroxyethyl)thiamine diphosphate + Enzyme N6-(lipoyl)lysine <=> [Dihydrolipoyllysine-residue acetyltransferase] S-acetyldihydrolipoyllysine + Thiamin diphosphate (R03270, EC 1.2.4.1). Catalysed by pyruvate dehydrogenase E1 component subunit alpha: 120811473, pdha1a; pyruvate dehydrogenase E1 component subunit beta: pdhb.
3. [Dihydrolipoyllysine-residue acetyltransferase] S-acetyldihydrolipoyllysine <=> Acetyl-CoA + Enzyme N6-(dihydrolipoyl)lysine. Acetyl-CoA + Enzyme N6-(dihydrolipoyl)lysine <=> CoA + [Dihydrolipoyllysine-residue acetyltransferase] S-acetyldihydrolipoyllysine (R02569, EC 2.3.1.12). Catalysed by pyruvate dehydrogenase E2 component (dihydrolipoyllysine-residue acetyltransferase): dlat (120821613).
Alternative to steps 1-3: Pyruvate => Acetyl-CoA. Pyruvate + CoA + NAD+ <=> Acetyl-CoA + CO2 + NADH + H+ (R00209, EC 1.2.1.104). Catalysed by pyruvate dehydrogenase E1 component subunit alpha: 120811473, pdha1a; pyruvate dehydrogenase E1 component subunit beta: pdhb; dihydrolipoyl dehydrogenase: dldh (120808593); pyruvate dehydrogenase E2 component (dihydrolipoyllysine-residue acetyltransferase): dlat.
4. Enzyme N6-(dihydrolipoyl)lysine <=> Enzyme N6-(lipoyl)lysine. Enzyme N6-(dihydrolipoyl)lysine + NAD+ <=> Enzyme N6-(lipoyl)lysine + NADH + H+ (R07618, EC 1.8.1.4). Catalysed by dihydrolipoyl dehydrogenase: dldh.

Further reactions
(S)-Malate <=> Pyruvate + CO2. (S)-Malate + NADP+ <=> Pyruvate + CO2 + NADPH + H+ (R00216, EC 1.1.1.40). Catalysed by malate dehydrogenase (oxaloacetate-decarboxylating)(NADP+): me3 (120834362), me1 (120810985).
Oxaloacetate <=> (S)-Malate. (S)-Malate + NAD+ <=> Oxaloacetate + NADH + H+ (R00342, EC 1.1.1.37). Catalysed by malate dehydrogenase: 120825091, 120815452; malate dehydrogenase: mdh2 (120810185).
Phosphoenolpyruvate => Pyruvate. ATP + Pyruvate <=> ADP + Phosphoenolpyruvate (R00200, EC 2.7.1.40). Catalysed by pyruvate kinase: pklr (120810780), pkma (120831783), pkmb (120809478).
Acetyl phosphate => Acetate. Acetyl phosphate + H2O <=> Acetate + Orthophosphate (R00317, EC 3.6.1.7). Catalysed by acylphosphatase: acyp1 (120832812), 120821060.
Acetate <=> Acetyl adenylate. ATP + Acetate <=> Diphosphate + Acetyl adenylate (R00316, EC 6.2.1.1). Catalysed by acetyl-CoA synthetase: acss1 (120808492), 120820847, acss2 (120828824), acss2l (120815661).
Acetyl adenylate <=> Acetyl-CoA. Acetyl adenylate + CoA <=> AMP + Acetyl-CoA (R00236, EC 6.2.1.1). Catalysed by acetyl-CoA synthetase: acss1, 120820847, acss2, acss2l.
Acetyl-CoA => Acetoacetyl-CoA. 2 Acetyl-CoA <=> CoA + Acetoacetyl-CoA (R00238, EC 2.3.1.9). Catalysed by acetyl-CoA C-acetyltransferase: acat1 (120822708), acat2 (120808462).
(S)-Malate <=> Pyruvate. (S)-Malate + NAD+ <=> Pyruvate + CO2 + NADH + H+ (R00214, EC 1.1.1.38). Catalysed by malate dehydrogenase (oxaloacetate-decarboxylating): me2 (120830438).
Pyruvate => Oxaloacetate. ATP + Pyruvate + HCO3- <=> ADP + Orthophosphate + Oxaloacetate (R00344, EC 6.4.1.1). Catalysed by pyruvate carboxylase: pcxb (120822418).
Acetyl-CoA => Malonyl-CoA. ATP + Acetyl-CoA + HCO3- <=> ADP + Orthophosphate + Malonyl-CoA (R00742, EC 6.4.1.2). Catalysed by acetyl-CoA carboxylase / biotin carboxylase 2: acacb (120830227); acetyl-CoA carboxylase / biotin carboxylase 1: acaca (120821695).
(R)-Lactate => Pyruvate. (R)-Lactate + 2 Ferricytochrome c <=> Pyruvate + 2 Ferrocytochrome c + 2 H+ (R00197, EC 1.1.2.4). Catalysed by D-lactate dehydrogenase (cytochrome): ldhd (120809575).
Phosphoenolpyruvate => Pyruvate. Nucleoside triphosphate + Pyruvate <=> NDP + Phosphoenolpyruvate (R02320, EC 2.7.1.40). Catalysed by pyruvate kinase: pklr, pkma, pkmb.
Oxaloacetate <=> Phosphoenolpyruvate. GTP + Oxaloacetate <=> GDP + Phosphoenolpyruvate + CO2 (R00431, EC 4.1.1.32). Catalysed by phosphoenolpyruvate carboxykinase (GTP): pck1 (120835570), 120811659.
Oxaloacetate <=> Phosphoenolpyruvate. ITP + Oxaloacetate <=> IDP + Phosphoenolpyruvate + CO2 (R00726, EC 4.1.1.32). Catalysed by phosphoenolpyruvate carboxykinase (GTP): pck1, 120811659.
(S)-Malate <=> Fumarate. (S)-Malate <=> Fumarate + H2O (R01082, EC 4.2.1.2). Catalysed by fumarate hydratase, class II: fh (120823808).
(S)-Lactate <=> Pyruvate. (S)-Lactate + NAD+ <=> Pyruvate + NADH + H+ (R00703, EC 1.1.1.27). Catalysed by L-lactate dehydrogenase: ldha (120808878), ldhba (120818043), 120809593, 120812265, 120812839.
Ethanol <=> Acetaldehyde. Ethanol + NADP+ <=> Acetaldehyde + NADPH + H+ (R00746, EC 1.1.1.2). Catalysed by alcohol dehydrogenase (NADP+): akr1a1b (120823776), akr1a1a (120830134).
Acetaldehyde <=> Acetate. Acetaldehyde + NAD+ + H2O <=> Acetate + NADH + H+ (R00710, EC 1.2.1.3). Catalysed by aldehyde dehydrogenase (NAD+): 120810182, 120825857, 120826102, aldh16a1 (120827215), aldh3a2b (120821780); aldehyde dehydrogenase family 9 member A1: 120823514, 120823517, aldh9a1b (120815650); aldehyde dehydrogenase family 7 member A1: aldh7a1 (120823954).
Ethanol <=> Acetaldehyde. Ethanol + NAD+ <=> Acetaldehyde + NADH + H+ (R00754, EC 1.1.1.1). Catalysed by S-(hydroxymethyl)glutathione dehydrogenase / alcohol dehydrogenase: 120832942, 120832944, 120817577, 120817579.
(R)-S-Lactoylglutathione => (R)-Lactate. (R)-S-Lactoylglutathione + H2O <=> Glutathione + (R)-Lactate (R01736, EC 3.1.2.6). Catalysed by hydroxyacylglutathione hydrolase: hagh (120828022).
(R)-Lactaldehyde <=> Methylglyoxal. (R)-Lactaldehyde + NAD+ <=> Methylglyoxal + NADH + H+ (R02527, EC 1.1.1.79). Catalysed by glyoxylate/hydroxypyruvate reductase: grhpra (120816868), grhprb (120825620).
(R)-S-Lactoylglutathione <=> Methylglyoxal. (R)-S-Lactoylglutathione <=> Glutathione + Methylglyoxal (R02530, EC 4.4.1.5). Catalysed by lactoylglutathione lyase: 120808205, glo1 (120811434).

Compounds on the reference map, across all species
Pyruvate; Acetyl-CoA; Acetate; Oxaloacetate; Succinate; Formate; Thiamin diphosphate; Phosphoenolpyruvate; Malonyl-CoA; Acetaldehyde; Fumarate; (S)-Malate; (S)-Lactate; Acetyl phosphate; (R)-Lactate; Acetoacetyl-CoA; (S)-Lactaldehyde; Ethanol; Methylglyoxal; (R)-Lactaldehyde; (R)-2-Hydroxybutane-1,2,4-tricarboxylate; (R)-2-Ethylmalate; alpha-Isopropylmalate; Acetylenedicarboxylate; (R)-S-Lactoylglutathione; 2-Hydroxyethylenedicarboxylate; 2-(alpha-Hydroxyethyl)thiamine diphosphate; Acetyl adenylate; 2-Propylmalate; Enzyme N6-(lipoyl)lysine; Enzyme N6-(dihydrolipoyl)lysine; [Dihydrolipoyllysine-residue acetyltransferase] S-acetyldihydrolipoyllysine

Modules complete in this genome
Pyruvate oxidation, pyruvate => acetyl-CoA (M00307)

Related pathways
Glycolysis / Gluconeogenesis; Citrate cycle (TCA cycle); Fatty acid biosynthesis; Alanine, aspartate and glutamate metabolism; Glycine, serine and threonine metabolism; Valine, leucine and isoleucine biosynthesis; Glyoxylate and dicarboxylate metabolism; Propanoate metabolism; Butanoate metabolism; Nicotinate and nicotinamide metabolism
